A KEGG organism pathway
Organism: Nocardia seriolae (Prokaryotes > Bacteria > Actinomycetota > Nocardia)
Genes are placed on KEGG's reference pathway by orthology. The organism may not use every step.

Reaction sequence 1:
Step 1: L-Glutamate => L-Glutamyl 5-phosphate. ATP + L-Glutamate <=> ADP + L-Glutamyl 5-phosphate (R00239, EC 2.7.2.11). Catalysed by glutamate 5-kinase: proB (NS506_06855).
Step 2: L-Glutamyl 5-phosphate => L-Glutamate 5-semialdehyde. L-Glutamate 5-semialdehyde + Orthophosphate + NADP+ <=> L-Glutamyl 5-phosphate + NADPH + H+ (R03313, EC 1.2.1.41). Catalysed by glutamate-5-semialdehyde dehydrogenase: proA (NS506_06765).
Step 3: L-Glutamate 5-semialdehyde <=> (S)-1-Pyrroline-5-carboxylate. L-Glutamate 5-semialdehyde <=> (S)-1-Pyrroline-5-carboxylate + H2O (R03314). Non-enzymatic.
Step 4: (S)-1-Pyrroline-5-carboxylate <=> L-Proline. L-Proline + NADP+ <=> (S)-1-Pyrroline-5-carboxylate + NADPH + H+ (R01251, EC 1.5.1.2). Catalysed by pyrroline-5-carboxylate reductase: proC (NS506_00145).

Reaction sequence 2:
Step 1: L-Arginine => L-Ornithine. L-Arginine + 2 H2O <=> L-Ornithine + CO2 + 2 Ammonia (R13308, EC 3.5.3.27). Catalysed by arginine dihydrolase: rocD (NS506_05035).
Step 2: L-Ornithine => Putrescine. L-Ornithine <=> Putrescine + CO2 (R00670, EC 4.1.1.17). Catalysed by ornithine decarboxylase: odc1 (NS506_05988).

Reaction sequence 3:
Step 1: L-Proline => (S)-1-Pyrroline-5-carboxylate. L-Proline + Quinone <=> (S)-1-Pyrroline-5-carboxylate + Hydroquinone (R01253, EC 1.5.5.2). Catalysed by proline dehydrogenase: NS506_04701, NS506_01903.
Step 2: (S)-1-Pyrroline-5-carboxylate <=> L-Glutamate 5-semialdehyde. L-Glutamate 5-semialdehyde <=> (S)-1-Pyrroline-5-carboxylate + H2O (R03314). Non-enzymatic.
Step 3: L-Glutamate 5-semialdehyde => L-Glutamate. L-Glutamate 5-semialdehyde + NADP+ + H2O <=> L-Glutamate + NADPH + H+ (R13148, EC 1.2.1.88). Catalysed by 1-pyrroline-5-carboxylate dehydrogenase: NS506_04700, NS506_01902.

Reaction sequence 4 (genes listed for only part of it):
Step 1: Putrescine => N-Acetylputrescine. Reaction R01156. No gene is listed for this step.
Step 2: N-Acetylputrescine => N4-Acetylaminobutanal. N-Acetylputrescine + H2O + Oxygen <=> N4-Acetylaminobutanal + Ammonia + Hydrogen peroxide (R04025, EC 1.4.3.4). Catalysed by monoamine oxidase: NS506_02414.
Step 3: N4-Acetylaminobutanal => 4-Acetamidobutanoate. N4-Acetylaminobutanal + NAD+ + H2O <=> 4-Acetamidobutanoate + NADH + H+ (R05050, EC 1.2.1.3). Catalysed by aldehyde dehydrogenase (NAD+): NS506_00422, NS506_01040.
Step 4: 4-Acetamidobutanoate => 4-Aminobutanoate. Reaction R01987. No gene is listed for this step.

Further reactions:
  S-Adenosylmethioninamine + Putrescine => Spermidine. S-Adenosylmethioninamine + Putrescine <=> 5'-Methylthioadenosine + Spermidine (R01920, EC 2.5.1.16). Catalysed by spermidine synthase: NS506_05989.
  (S)-1-Pyrroline-5-carboxylate <=> L-Proline. L-Proline + NAD+ <=> (S)-1-Pyrroline-5-carboxylate + NADH + H+ (R01248, EC 1.5.1.2). Catalysed by pyrroline-5-carboxylate reductase: proC.
  4-Guanidinobutanamide => 4-Guanidinobutanoate. 4-Guanidinobutanamide + H2O <=> 4-Guanidinobutanoate + Ammonia (R03180, EC 3.5.1.4). Catalysed by amidase: NS506_02881, NS506_04197, NS506_04905, NS506_04623, NS506_04940, NS506_04967, gatA (NS506_00343), NS506_03921.
  Agmatine => N-Carbamoylputrescine. Agmatine + H2O <=> N-Carbamoylputrescine + Ammonia (R01416, EC 3.5.3.12). Catalysed by agmatine deiminase: aguA (NS506_02341), NS506_03865.
  N-Carbamoylputrescine => Putrescine. N-Carbamoylputrescine + H2O <=> Putrescine + CO2 + Ammonia (R01152, EC 3.5.1.53). Catalysed by N-carbamoylputrescine amidase: aguB (NS506_02340).
  4-Aminobutyraldehyde => 4-Aminobutanoate. 4-Aminobutyraldehyde + NADP+ + H2O <=> 4-Aminobutanoate + NADPH + H+ (R01986, EC 1.2.1.3). Catalysed by aldehyde dehydrogenase (NAD+): NS506_00422, NS506_01040.
  4-Aminobutyraldehyde => 4-Aminobutanoate. 4-Aminobutyraldehyde + NAD+ + H2O <=> 4-Aminobutanoate + NADH + H+ (R02549, EC 1.2.1.3). Catalysed by aldehyde dehydrogenase (NAD+): NS506_00422, NS506_01040.
  Putrescine => 4-Aminobutyraldehyde. Putrescine + Pyruvate <=> 4-Aminobutyraldehyde + L-Alanine (R08714, EC 2.6.1.113). Catalysed by putrescine---pyruvate transaminase: NS506_06005.
  Creatinine <=> Creatine. Creatinine + H2O <=> Creatine (R01884, EC 3.5.2.10). Catalysed by creatinine amidohydrolase: NS506_03540.
  Creatinine => N-Methylhydantoin. Creatinine + H2O <=> N-Methylhydantoin + Ammonia (R02922, EC 3.5.4.21). Catalysed by cytosine/creatinine deaminase: NS506_05611; cytosine/creatinine deaminase: NS506_06328.
  L-Glutamate 5-semialdehyde => L-Glutamate. L-Glutamate 5-semialdehyde + NAD+ + H2O <=> L-Glutamate + NADH + H+ (R00245, EC 1.2.1.88). Catalysed by 1-pyrroline-5-carboxylate dehydrogenase: NS506_04700, NS506_01902.
  (S)-1-Pyrroline-5-carboxylate => L-Glutamate. (S)-1-Pyrroline-5-carboxylate + NAD+ + 2 H2O <=> L-Glutamate + NADH + H+ (R00707, EC 1.2.1.88). Catalysed by 1-pyrroline-5-carboxylate dehydrogenase: NS506_04700, NS506_01902.
  L-1-Pyrroline-3-hydroxy-5-carboxylate => Hydroxyproline. Hydroxyproline + NAD+ <=> L-1-Pyrroline-3-hydroxy-5-carboxylate + NADH + H+ (R03291, EC 1.5.1.2). Catalysed by pyrroline-5-carboxylate reductase: proC.
  L-1-Pyrroline-3-hydroxy-5-carboxylate => Hydroxyproline. Hydroxyproline + NADP+ <=> L-1-Pyrroline-3-hydroxy-5-carboxylate + NADPH + H+ (R03293, EC 1.5.1.2). Catalysed by pyrroline-5-carboxylate reductase: proC.
  L-4-Hydroxyglutamate semialdehyde => L-erythro-4-Hydroxyglutamate. L-erythro-4-Hydroxyglutamate + NADH + H+ <=> L-4-Hydroxyglutamate semialdehyde + NAD+ + H2O (R05051, EC 1.2.1.88). Catalysed by 1-pyrroline-5-carboxylate dehydrogenase: NS506_04700, NS506_01902.
  L-1-Pyrroline-3-hydroxy-5-carboxylate => L-erythro-4-Hydroxyglutamate. L-1-Pyrroline-3-hydroxy-5-carboxylate + NAD+ + 2 H2O <=> L-erythro-4-Hydroxyglutamate + NADH + H+ (R04444, EC 1.2.1.88). Catalysed by 1-pyrroline-5-carboxylate dehydrogenase: NS506_04700, NS506_01902.
  L-1-Pyrroline-3-hydroxy-5-carboxylate => L-erythro-4-Hydroxyglutamate. L-1-Pyrroline-3-hydroxy-5-carboxylate + NADP+ + 2 H2O <=> L-erythro-4-Hydroxyglutamate + NADPH + H+ (R04445, EC 1.2.1.88). Catalysed by 1-pyrroline-5-carboxylate dehydrogenase: NS506_04700, NS506_01902.
  Peptide => L-Proline. Peptide + H2O <=> L-Proline + Peptide (R00135, EC 3.4.11.5). Catalysed by proline iminopeptidase: NS506_03121, NS506_06075.

This pathway is Arginine and proline metabolism - Nocardia seriolae.
KEGG pathway nsr00330
Class: Metabolism > Amino acid metabolism

Modules complete in this genome:
  Polyamine biosynthesis, arginine => ornithine => putrescine (M00134)
  Proline biosynthesis, glutamate => proline (M00015)
  Proline degradation, proline => glutamate (M00970)
